Organism: Pedobacter africanus. Proteins placed by automatic annotation (unreviewed entries).

Sub-pathway: sn-glycerol 3-phosphate from glycerol
Step 1 of 1: glycerol kinase (EC 2.7.1.30). Genes: glpK (SAMN04488524_2004, A0A1W2B7R0)
  glycerol + ATP = sn-glycerol 3-phosphate + ADP + H(+) [RHEA:21644]

Pathway: glycerol degradation via glycerol kinase pathway (polyol metabolism) in Pedobacter africanus.
